Glycerophospholipid metabolism in Caballeronia concitans

Class: Membrane lipid metabolism. Proteins placed by automatic annotation (unreviewed entries).

Member: glycerol-3-phosphate dehydrogenase [NAD(P)(+)] (EC 1.1.1.94); glycerol-3-phosphate dehydrogenase (NAD(+)) (EC 1.1.1.8). Genes: gpsA (AWB72_00449, A0A658QR80)
  sn-glycerol 3-phosphate + NAD(+) = dihydroxyacetone phosphate + NADH + H(+) [RHEA:11092]
  sn-glycerol 3-phosphate + NADP(+) = dihydroxyacetone phosphate + NADPH + H(+) [RHEA:11096]
